Organism: Rhynchophorus ferrugineus. Proteins placed by automatic annotation (unreviewed entries).

Sub-pathway: acetoacetyl-CoA from succinyl-CoA
Step 1 of 1: 3-oxoacid CoA-transferase (EC 2.8.3.5). Genes: GWI33_018950 (A0A834M7I3)
  a 3-oxo acid + succinyl-CoA = a 3-oxoacyl-CoA + succinate [RHEA:24564]

Pathway: succinyl-CoA degradation (ketone metabolism) in Rhynchophorus ferrugineus.
